EMBL GEMs Phoenicibacter massiliensis Marseille P3241: Vitamins and Cofactor Biosynthesis
Organism: Phoenicibacter massiliensis Marseille P3241
3 reactions and 3 genes.
The model file names no subsystems; reactions are grouped by the subsystem or pathway that their identifiers have in BiGG, VMH, KEGG or MetaCyc, so a group may be only a fragment of its pathway.

- 2-C-methyl-D-erythritol 2,4-cyclodiphosphate + H+ + Ferredoxin (reduced form 4:2) → 1-hydroxy-2-methyl-2-(E)-butenyl 4-diphosphate + H2O + Ferredoxin (oxidized form 4:2) in the cytosol. 2C-methyl-D-erythritol 2,4 cyclodiphosphate dehydratase, encoded by WP_079535817.1.
- FADH2 + H+ + 5,10-Methylenetetrahydrofolate → 5-Methyltetrahydrofolate + FAD in the cytosol. 5,10-methylenetetrahydrofolate reductase (FADH2) (EC 1.7.99.5), no gene assigned.
- D-4'-Phosphopantothenate + CTP + L-Cysteine → N-((R)-4-Phosphopantothenoyl)-L-cysteine + CDP + H+ + Phosphate in the cytosol. Phosphopantothenate-cysteine ligase (EC 6.3.2.5), encoded by WP_079536044.1 or WP_079536047.1.